EMBL GEMs Sulfitobacter mediterraneus KCTC 32188: Pyrimidine catabolism
Organism: Sulfitobacter mediterraneus KCTC 32188
3 reactions and 3 genes.
The model file names no subsystems; reactions are grouped by the subsystem or pathway that their identifiers have in BiGG, VMH, KEGG or MetaCyc, so a group may be only a fragment of its pathway.

- 5,6-dihydrouracil + H2O → H+ + N-Carbamoyl-beta-alanine in the cytosol. Dihydropyrimidinase (5,6-dihydrouracil) (EC 3.5.2.2), encoded by WP_025047286.1.
- 2 H+ + H2O + N-Carbamoyl-beta-alanine → Beta-Alanine + CO2 + Ammonium in the cytosol. B-ureidopropionase (EC 3.5.1.6), encoded by WP_025049566.1.
- 5,6-dihydrouracil + Nicotinamide adenine dinucleotide phosphate ⇌ H+ + Nicotinamide adenine dinucleotide phosphate - reduced + Uracil in the cytosol. Dihydrouracil dehydrogenase (NADP) (EC 1.3.1.2), encoded by WP_025049563.1.